Histidine metabolism in Prevotella dentalis DSM 3688
Subsystem of AGORA2 Prevotella dentalis DSM 3688, a genome-scale metabolic model of Prevotella dentalis DSM 3688, version 2.01. It holds 10 reactions and 8 genes.
Reactions are grouped by the subsystem they have in other AGORA2 strains.

1. ATP phosphoribosyltransferase (ATPPRT), EC 2.4.2.17
   ATP + 5-Phospho-alpha-D-ribose 1-diphosphate => Diphosphate + 1-(5-Phosphoribosyl)-ATP  (cytoplasm)
   Genes: HMPREF9136_RS00395
   MetaNetX MNXR68424

2. phosphoribosyl-ATP pyrophosphatase (PRATPP), EC 3.6.1.31
   H2O + 1-(5-Phosphoribosyl)-ATP => H+ + Diphosphate + 1-(5-Phosphoribosyl)-AMP  (cytoplasm)
   Genes: HMPREF9136_RS00780 and HMPREF9136_RS00780
   MetaNetX MNXR4426

3. phosphoribosyl-AMP cyclohydrolase (PRAMPC), EC 3.5.4.19
   H2O + 1-(5-Phosphoribosyl)-AMP => 1-(5-Phosphoribosyl)-5-[(5-phosphoribosylamino)methylideneamino]imidazole-4-carboxamide  (cytoplasm)
   Genes: HMPREF9136_RS00780 and HMPREF9136_RS00780
   MetaNetX MNXR4424

4. 1-(5-phosphoribosyl)-5-[(5-phosphoribosylamino)methylideneamino)imidazole-4-carboxamide isomerase (PRMICI), EC 5.3.1.16
   1-(5-Phosphoribosyl)-5-[(5-phosphoribosylamino)methylideneamino]imidazole-4-carboxamide <=> 5-[(5-phospho-1-deoxyribulos-1-ylamino)methylideneamino]-1-(5-phosphoribosyl)imidazole-4-carboxamide  (cytoplasm)
   Genes: HMPREF9136_RS00790
   MetaNetX MNXR4439

5. Imidazole-glycerol-3-phosphate synthase (IG3PS), EC 2.4.2.-
   L-glutamine + 5-[(5-phospho-1-deoxyribulos-1-ylamino)methylideneamino]-1-(5-phosphoribosyl)imidazole-4-carboxamide => 5-Amino-1-(5-Phospho-D-ribosyl)imidazole-4-carboxamide + D-erythro-1-(Imidazol-4-yl)glycerol 3-phosphate + L-glutamate + H+  (cytoplasm)
   Genes: HMPREF9136_RS00785 and HMPREF9136_RS00795
   MetaNetX MNXR31741

6. imidazoleglycerol-phosphate dehydratase (IGPDH), EC 4.2.1.19
   D-erythro-1-(Imidazol-4-yl)glycerol 3-phosphate => H2O + 3-(Imidazol-4-yl)-2-oxopropyl phosphate  (cytoplasm)
   Genes: HMPREF9136_RS09155
   MetaNetX MNXR3090

7. Histidinol-phosphate aminotransferase (EC 2.6.1.9) (HSTPTr)
   2-Oxoglutarate + L-Histidinol phosphate <=> L-glutamate + 3-(Imidazol-4-yl)-2-oxopropyl phosphate  (cytoplasm)
   Genes: HMPREF9136_RS00385 and unknown gene
   MetaNetX MNXR31722

8. histidinol-phosphatase (HISTP), EC 3.1.3.15
   H2O + L-Histidinol phosphate => L-Histidinol + phosphate  (cytoplasm)
   Genes: HMPREF9136_RS09155
   MetaNetX MNXR2969

9. L-histidinol:NAD+ oxidoreductase (HISTDOX)
   L-Histidinol + NAD+ <=> H+ + L-Histidinal + NADH  (cytoplasm)
   Genes: HMPREF9136_RS00390
   MetaNetX MNXR58251

10. L-histidinal:NAD+ oxidoreductase (HISTLOX)
   H2O + L-Histidinal + NAD+ => 2 H+ + L-histidine + NADH  (cytoplasm)
   Genes: HMPREF9136_RS00390
   MetaNetX MNXR59227